# Nutrient uptake > metal homeostasis > iron > iron storage > iron transporter (PIC)

Organism: Sequoiadendron giganteum
Source: MapMan bin assignment (PLAZA 5.0)

Genes assigned to this bin (2):
- SEGI_03021
- SEGI_11302

Identifier: 25.4.2.4.2
Parent bin: Nutrient uptake > metal homeostasis > iron > iron storage
